Phenylacetate degradation in Marinobacter daqiaonensis

Class: Aromatic compound metabolism. Proteins placed by automatic annotation (unreviewed entries).

Member: phenylacetate--CoA ligase (EC 6.2.1.30). Genes: SAMN05216203_2576 (A0A1I6J1Y8)
  2-phenylacetate + ATP + CoA = phenylacetyl-CoA + AMP + diphosphate [RHEA:20956]
